Organism: Rattus norvegicus (translated from human by orthology)
Modification: phosphorylation
Evidence: text mining, prediction, high-throughput screens or automatic expansion of pathway diagrams; not curated as such by hand; the effect may be indirect

Proteins and sites reported downstream:
Akt1: Ser473 [Sparser; PMID 29749377]
Dusp6: Ser197 [Sparser; PMID 31151270]

Upstream protein: P2rx7